Carbon fixation pathways in prokaryotes in Caulobacter sp. (strain K31)
Subsystem of Path2Models BMID000000140986, a genome-scale metabolic model of Caulobacter sp. (strain K31). It holds 35 reactions and 96 genes.
The model assigns no subsystems; reactions are grouped by the KEGG pathway of their KEGG reaction, so a group may be only a fragment of its pathway. Arrows are two-way because the pipeline did not curate directions.

1. Succinate:CoA ligase (ADP-forming) (MNXR4958_i), EC 6.2.1.4, 6.2.1.5
   ADP + phosphate + succinyl-CoA(5-) <-> CoA + succinate(2-) + ATP  (intracellular)
   Genes: Caul_0229 or Caul_0230

2. Succinate:(acceptor) oxidoreductase (MNXR55430_i), EC 1.3.5.1, 1.3.99.1
   H(+) + succinate(2-) + FAD <-> H(+) + FADH2 + fumarate(2-)  (intracellular)
   Genes: Caul_4837 or Caul_4838 or Caul_4839 or Caul_4840

3. (S)-malate hydro-lyase (fumarate-forming) (MNXR2338_i), EC 4.2.1.2
   H2O + fumarate(2-) <-> (S)-malate  (intracellular)
   Genes: Caul_3367 or MetaCyc_GH0Y_3398_MONOMER

4. (S)-malate:NAD+ oxidoreductase (MNXR3464_i), EC 1.1.1.299, 1.1.1.37, 1.1.1.38
   H(+) + NADH(2-) + oxaloacetate <-> NAD(+) + (S)-malate  (intracellular)
   Genes: Caul_5004 or MetaCyc_GH0Y_2229_MONOMER

5. succinyl-CoA:malate CoA-transferase (MNXR14596_i), EC 2.8.3.-
   succinyl-CoA(5-) + (S)-malate <-> (S)-malyl-CoA + succinate(2-)  (intracellular)
   Genes: Caul_0229 or Caul_0230

6. (3S)-3-carboxy-3-hydroxypropanoyl-CoA glyoxylate-lyase (acetyl-CoA-forming) (MNXR7109_i), EC 4.1.3.24
   acetyl-CoA(4-) + glyoxylate <-> (S)-malyl-CoA  (intracellular)
   Genes: Caul_0731

7. (S)-3-Hydroxybutanoyl-CoA:NAD+ oxidoreductase (MNXR2899_i), EC 1.1.1.157, 1.1.1.211, 1.1.1.35
   H(+) + NADH(2-) + acetoacetyl-CoA(4-) <-> (S)-3-hydroxybutanoyl-CoA(4-) + NAD(+)  (intracellular)
   Genes: Caul_0125 or Caul_0813 or Caul_0592 or Caul_1896 or Caul_2861 or Caul_4036

8. (S)-3-Hydroxybutanoyl-CoA hydro-lyase (MNXR1863_i), EC 4.2.1.-, 4.2.1.116, 4.2.1.17, 4.2.1.55
   H2O + crotonoyl-CoA(4-) <-> (S)-3-hydroxybutanoyl-CoA(4-)  (intracellular)
   Genes: Caul_0125 or Caul_0249 or Caul_3052 or Caul_4465 or Caul_5310 or MetaCyc_GH0Y_5364_MONOMER or MetaCyc_GH0Y_251_MONOMER or MetaCyc_GH0Y_446_MONOMER or MetaCyc_GH0Y_686_MONOMER or MetaCyc_GH0Y_1072_MONOMER or MetaCyc_GH0Y_1358_MONOMER or MetaCyc_GH0Y_1906_MONOMER or MetaCyc_GH0Y_1917_MONOMER or MetaCyc_GH0Y_2766_MONOMER or MetaCyc_GH0Y_3079_MONOMER or MetaCyc_GH0Y_3181_MONOMER or MetaCyc_GH0Y_3278_MONOMER or MetaCyc_GH0Y_3721_MONOMER or MetaCyc_GH0Y_4516_MONOMER or MetaCyc_GH0Y_5132_MONOMER

9. 5-methyltetrahydrofolate:NAD+ oxidoreductase (MNXR3644_i), EC 1.5.1.20
   H(+) + NADH(2-) + (6R)-5,10-methylenetetrahydrofolate <-> 5-methyltetrahydrofolate(2-) + NAD(+)  (intracellular)
   Genes: Caul_3409 or MetaCyc_GH0Y_3440_MONOMER

10. isocitrate hydro-lyase (cis-aconitate-forming) (MNXR30609_i), EC 4.2.1.3
   H2O + cis-aconitate(3-) <-> isocitrate(3-)  (intracellular)
   Genes: Caul_4990

11. Isocitrate:NADP+ oxidoreductase (decarboxylating) (MNXR31729_i), EC 1.1.1.42
   CO(2) + 2-oxoglutarate + NADPH <-> NADP(+) + isocitrate(3-)  (intracellular)
   Genes: Caul_3527

12. 3-hydroxypropionate:NADP+ oxidoreductase (MNXR8993_i), EC 1.1.1.-, 1.1.1.298
   H(+) + 3-oxopropanoate + NADPH <-> NADP(+) + 3-hydroxypropanoate  (intracellular)
   Genes: Caul_0018

13. 3-oxopropanoate:NADP+ oxidoreductase (CoA-malonylating) (MNXR8994_i), EC 1.2.1.-, 1.2.1.18, 1.2.1.75
   H(+) + malonyl-CoA(5-) + NADPH <-> CoA + 3-oxopropanoate + NADP(+)  (intracellular)
   Genes: Caul_1409

14. 5,10-methylenetetrahydrofolate:NADP+ oxidoreductase (MNXR3642_i), EC 1.5.1.5
   (6R)-5,10-methylenetetrahydrofolate + NADP(+) <-> (6R)-5,10-methenyltetrahydrofolate + NADPH  (intracellular)
   Genes: Caul_1714 or MetaCyc_GH0Y_1727_MONOMER

15. 5,10-Methenyltetrahydrofolate 5-hydrolase (decyclizing) (MNXR3641_i), EC 3.5.4.9, 6.3.4.3
   H2O + (6R)-5,10-methenyltetrahydrofolate <-> H(+) + 10-formyltetrahydrofolate(2-)  (intracellular)
   Genes: Caul_1714 or MetaCyc_GH0Y_1727_MONOMER

16. Formate:tetrahydrofolate ligase (ADP-forming) (MNXR2319_i), EC 3.5.4.9, 6.3.4.3
   ATP + formate + (6S)-5,6,7,8-tetrahydrofolate <-> 10-formyltetrahydrofolate(2-) + ADP + phosphate  (intracellular)
   Genes: Caul_2544 or Caul_4782 or MetaCyc_GH0Y_1727_MONOMER

17. citrate hydro-lyase (cis-aconitate-forming) (MNXR443_i), EC 4.2.1.3, 4.2.1.4
   H2O + cis-aconitate(3-) <-> citrate  (intracellular)
   Genes: Caul_4990 or MetaCyc_GH0Y_5044_MONOMER

18. acetyl-CoA:oxaloacetate C-acetyltransferase [(pro-S)-carboxymethyl-forming, ADP-phosphorylating] (MNXR389_i), EC 2.3.3.8, 4.1.3.6
   CoA + citrate + ATP <-> acetyl-CoA(4-) + oxaloacetate + ADP + phosphate  (intracellular)
   Genes: Caul_0483 or Caul_2787 or Caul_4948 or Caul_4949 or Caul_1878 or Caul_5000

19. Acetate:CoA ligase (AMP-forming) (MNXR453_i), EC 6.2.1.1
   diphosphate(3-) + AMP + acetyl-CoA(4-) <-> CoA + acetate + ATP  (intracellular)
   Genes: Caul_0111 or MetaCyc_GH0Y_112_MONOMER

20. ATP:acetate phosphotransferase (MNXR390_i), EC 2.7.2.1, 2.7.2.15
   acetyl phosphate(2-) + ADP <-> acetate + ATP  (intracellular)
   Genes: Caul_1954 or MetaCyc_GH0Y_1967_MONOMER

21. Acetyl-CoA:acetyl-CoA C-acetyltransferase (MNXR341_i), EC 2.3.1.16, 2.3.1.9
   CoA + acetoacetyl-CoA(4-) <-> 2 acetyl-CoA(4-)  (intracellular)
   Genes: Caul_0126 or Caul_1001 or Caul_1270 or Caul_1696 or Caul_1953 or Caul_2916 or Caul_3311 or Caul_3619 or Caul_4010 or Caul_4515 or Caul_4519 or Caul_4752 or Caul_5144

22. Acetyl-CoA:carbon-dioxide ligase (ADP-forming) (MNXR358_i), EC 6.4.1.2
   H(+) + malonyl-CoA(5-) + ADP + phosphate <-> acetyl-CoA(4-) + ATP + bicarbonate  (intracellular)
   Genes: Caul_0734 or Caul_2564 or Caul_2565 or Caul_4978

23. Propanoyl-CoA:carbon-dioxide ligase (ADP-forming) (MNXR4384_i), EC 6.4.1.3
   H(+) + (S)-methylmalonyl-CoA(5-) + ADP + phosphate <-> ATP + bicarbonate + propionyl-CoA(4-)  (intracellular)
   Genes: Caul_2999 or Caul_3000 or Caul_3163

24. L-erythro-3-Methylmalyl-CoA glyoxylate-lyase (propanoyl-CoA-forming) (MNXR14704_i), EC 4.1.3.24
   glyoxylate + propionyl-CoA(4-) <-> (2R,3S)-β-methylmalyl-CoA  (intracellular)
   Genes: Caul_0731

25. R05076 (MNXR59771_i)
   H2O + mesaconyl-C1-CoA <-> (2R,3S)-β-methylmalyl-CoA  (intracellular)
   Genes: Caul_5003

26. pyruvate:ferredoxin 2-oxidoreductase (CoA-acetylating) (MNXR56605_i), EC 1.2.7.-, 1.2.7.1
   H(+) + CO(2) + reduced ferredoxin + acetyl-CoA(4-) <-> CoA + oxidized ferredoxin + pyruvate  (intracellular)
   Genes: Caul_0235 or Caul_0581 or Caul_1873 or Caul_2755 or Caul_2757 or Caul_2759 or Caul_2760 or Caul_3079

27. 2-oxoglutarate:ferredoxin oxidoreductase (decarboxylating) (MNXR3972_i), EC 1.2.7.3
   2 H(+) + CO(2) + 2 reduced ferredoxin + succinyl-CoA(5-) <-> CoA + 2 oxidized ferredoxin + 2-oxoglutarate  (intracellular)
   Genes: Caul_0231 or Caul_0232 or Caul_0235 or Caul_1873 or Caul_2755

28. ATP:pyruvate,phosphate phosphotransferase (MNXR4389_i), EC 2.7.9.1
   pyruvate + ATP + phosphate <-> H(+) + diphosphate(3-) + AMP + phosphoenolpyruvate  (intracellular)
   Genes: Caul_2179 or MetaCyc_GH0Y_2194_MONOMER

29. phosphate:oxaloacetate carboxy-lyase (adding phosphate;phosphoenolpyruvate-forming) (MNXR4381_i), EC 4.1.1.31
   H(+) + oxaloacetate + phosphate <-> CO(2) + H2O + phosphoenolpyruvate  (intracellular)
   Genes: Caul_1759

30. ATP:pyruvate,water phosphotransferase (MNXR4414_i), EC 2.7.9.2
   H2O + pyruvate + ATP <-> 2 H(+) + AMP + phosphoenolpyruvate + phosphate  (intracellular)
   Genes: Caul_1443

31. (3S)-citramalyl-CoA pyruvate-lyase (acetyl-CoA-forming) (MNXR1173_i), EC 4.1.3.22, 4.1.3.24, 4.1.3.25
   acetyl-CoA(4-) + pyruvate <-> (3S)-citramalyl-CoA(5-)  (intracellular)
   Genes: Caul_0731

32. acetyl-CoA:phosphate acetyltransferase (MNXR4502_i), EC 2.3.1.8
   CoA + acetyl phosphate(2-) <-> acetyl-CoA(4-) + phosphate  (intracellular)
   Genes: MetaCyc_GH0Y_1968_MONOMER

33. (R)-Methylmalonyl-CoA CoA-carbonylmutase (MNXR3604_i), EC 5.4.99.2
   succinyl-CoA(5-) <-> (R)-methylmalonyl-CoA(5-)  (intracellular)
   Genes: Caul_3629 or Caul_3630

34. Methylmalonyl-CoA epimerase (MNXR3601_i), EC 5.1.99.1
   (R)-methylmalonyl-CoA(5-) <-> (S)-methylmalonyl-CoA(5-)  (intracellular)
   Genes: Caul_2814

35. 3-Hydroxypropionyl-CoA hydro-lyase (MNXR4458_i), EC 4.2.1.116, 4.2.1.17
   H2O + acryloyl-CoA(4-) <-> 3-hydroxypropanoyl-CoA(4-)  (intracellular)
   Genes: Caul_0125 or Caul_0249 or Caul_3052 or Caul_4465 or Caul_5310